Organism: Streptomyces broussonetiae. Proteins placed by automatic annotation (unreviewed entries).

Sub-pathway: cob(II)yrinate a,c-diamide from precorrin-2 (aerobic route)
Step 9 of 10: hydrogenobyrinic acid a,c-diamide synthase (glutamine-hydrolyzing) (EC 6.3.5.9). Genes: cobB (GQF42_12090, A0A6I6NDR5)
  hydrogenobyrinate + 2 L-glutamine + 2 ATP + 2 H2O = hydrogenobyrinate a,c-diamide + 2 L-glutamate + 2 ADP + 2 phosphate + 2 H(+) [RHEA:12544]

Sub-pathway: adenosylcobalamin from cob(II)yrinate a,c-diamide
Step 2 of 7: corrinoid adenosyltransferase (EC 2.5.1.17). Genes: GQF42_29435 (A0A6I6N130)
  2 cob(II)alamin + reduced [electron-transfer flavoprotein] + 2 ATP = 2 adenosylcob(III)alamin + 2 triphosphate + oxidized [electron-transfer flavoprotein] + 3 H(+) [RHEA:28671]
  2 cob(II)yrinate a,c diamide + reduced [electron-transfer flavoprotein] + 2 ATP = 2 adenosylcob(III)yrinate a,c-diamide + 2 triphosphate + oxidized [electron-transfer flavoprotein] + 3 H(+) [RHEA:11528]
Step 5 of 7: adenosylcobinamide-phosphate guanylyltransferase (EC 2.7.7.62); adenosylcobinamide kinase (EC 2.7.1.156). Genes: GQF42_13850 (A0A6I6MUB2)
  adenosylcob(III)inamide phosphate + GTP + H(+) = adenosylcob(III)inamide-GDP + diphosphate [RHEA:22712]
  adenosylcob(III)inamide + GTP = adenosylcob(III)inamide phosphate + GDP + H(+) [RHEA:15765]
  adenosylcob(III)inamide + ATP = adenosylcob(III)inamide phosphate + ADP + H(+) [RHEA:15769]
Step 7 of 7: adenosylcobinamide-GDP ribazoletransferase (EC 2.7.8.26). Genes: cobS (GQF42_13880, A0A6I6MV56)
  alpha-ribazole 5'-phosphate + adenosylcob(III)inamide-GDP = adenosylcob(III)alamin 5'-phosphate + GMP + H(+) [RHEA:23560]
  alpha-ribazole + adenosylcob(III)inamide-GDP = adenosylcob(III)alamin + GMP + H(+) [RHEA:16049]

Not placed at a step:
Other members. Genes: cbiE (GQF42_12110, A0A6I6MUA4), cobJ (GQF42_12115, A0A6I6MXV0), cbiE (GQF42_10380, A0A6I6N0W6), cobI (GQF42_12095, A0A6I6N1Q3), cobD (GQF42_12065, A0A6I6N4Y1), GQF42_12120 (A0A6I6N4Z1), cobQ (GQF42_12070, A0A6I6N6A9), GQF42_37845 (A0A6I6NK17)

Pathway: adenosylcobalamin biosynthesis (cofactor biosynthesis) in Streptomyces broussonetiae.
